# Vitamin B6 metabolism - Eupeodes corollae
KEGG pathway ecoe00750
Organism: Eupeodes corollae (Eukaryotes > Animals > Insects > Diptera)
Projected from a reference pathway through KEGG orthologs, so not all of it need apply to this organism.
Class: Metabolism > Metabolism of cofactors and vitamins

[Reactions]
  2-Oxo-3-hydroxy-4-phosphobutanoate <=> O-Phospho-4-hydroxy-L-threonine. O-Phospho-4-hydroxy-L-threonine + 2-Oxoglutarate <=> 2-Oxo-3-hydroxy-4-phosphobutanoate + L-Glutamate (R05085, EC 2.6.1.52). Catalysed by phosphoserine aminotransferase: 129938743, 129939531.
  Pyridoxine phosphate => Pyridoxal phosphate. Pyridoxine phosphate + Oxygen <=> Hydrogen peroxide + Pyridoxal phosphate (R00278, EC 1.4.3.5). Catalysed by pyridoxamine 5'-phosphate oxidase: 129943290.
  Pyridoxal => Pyridoxal phosphate. ATP + Pyridoxal <=> ADP + Pyridoxal phosphate (R00174, EC 2.7.1.35). Catalysed by pyridoxine kinase: 129947792.
  Pyridoxal phosphate => Pyridoxal. Pyridoxal phosphate + H2O <=> Pyridoxal + Orthophosphate (R00173, EC 3.1.3.74). Catalysed by pyridoxal phosphate phosphatase PHOSPHO2: 129945693.
  Pyridoxine <=> Pyridoxal. Pyridoxine + Oxygen <=> Pyridoxal + Hydrogen peroxide (R01711, EC 1.4.3.5). Catalysed by pyridoxamine 5'-phosphate oxidase: 129943290.
  Pyridoxine => Pyridoxine phosphate. ATP + Pyridoxine <=> ADP + Pyridoxine phosphate (R01909, EC 2.7.1.35). Catalysed by pyridoxine kinase: 129947792.
  Pyridoxine phosphate => Pyridoxine. Pyridoxine + Orthophosphate <=> Pyridoxine phosphate + H2O (R01911, EC 3.1.3.74). Catalysed by pyridoxal phosphate phosphatase PHOSPHO2: 129945693.
  Pyridoxamine phosphate => Pyridoxal phosphate. Pyridoxamine phosphate + H2O + Oxygen <=> Pyridoxal phosphate + Ammonia + Hydrogen peroxide (R00277, EC 1.4.3.5). Catalysed by pyridoxamine 5'-phosphate oxidase: 129943290.
  Pyridoxamine <=> Pyridoxal. Pyridoxamine + H2O + Oxygen <=> Pyridoxal + Ammonia + Hydrogen peroxide (R01710, EC 1.4.3.5). Catalysed by pyridoxamine 5'-phosphate oxidase: 129943290.
  Pyridoxamine => Pyridoxamine phosphate. ATP + Pyridoxamine <=> ADP + Pyridoxamine phosphate (R02493, EC 2.7.1.35). Catalysed by pyridoxine kinase: 129947792.
  Pyridoxamine phosphate => Pyridoxamine. Pyridoxamine + Orthophosphate <=> Pyridoxamine phosphate + H2O (R02494, EC 3.1.3.74). Catalysed by pyridoxal phosphate phosphatase PHOSPHO2: 129945693.
